Putrescine degradation in Galbula dea

Class: Amine and polyamine degradation. Proteins placed by automatic annotation (unreviewed entries).

Sub-pathway: N-acetylputrescine from putrescine
Step 1 of 1: diamine N-acetyltransferase (EC 2.3.1.57). Genes: Sat1 (GALDEA_R05408, A0A7K9SPH6)
  an alkane-alpha,omega-diamine + acetyl-CoA = an N-acetylalkane-alpha,omega-diamine + CoA + H(+) [RHEA:11116]
  spermine + acetyl-CoA = N(1)-acetylspermine + CoA + H(+) [RHEA:33099]
  spermidine + acetyl-CoA = N(1)-acetylspermidine + CoA + H(+) [RHEA:28150]
